# Cell cycle organisation > cytokinesis > preprophase microtubule organization

Organism: Marchantia polymorpha
Source: MapMan bin assignment (PLAZA 5.0)

Cell cycle organisation > cytokinesis > preprophase microtubule organization > microtubule-associated protein (MOR1) (1):
Mapoly0009s0135

Cell cycle organisation > cytokinesis > preprophase microtubule organization > TON1-TRM-PP2A (TTP) preprophase band formation complex (4):
- Mapoly0035s0147
- Mapoly0056s0041
- Mapoly0066s0078
- Mapoly0107s0027

Cell cycle organisation > cytokinesis > preprophase microtubule organization > microtubule orientation regulator (CLASP) (1):
- Mapoly0066s0036

Cell cycle organisation > cytokinesis > preprophase microtubule organization > microtubule-based motor protein (Kinesin-14) (1):
- Mapoly0030s0095

Identifier: 13.4.1
Parent bin: Cell cycle organisation > cytokinesis
Child terms with annotated genes: Cell cycle organisation > cytokinesis > preprophase microtubule organization > microtubule-associated protein (MOR1) (1); Cell cycle organisation > cytokinesis > preprophase microtubule organization > TON1-TRM-PP2A (TTP) preprophase band formation complex (4); Cell cycle organisation > cytokinesis > preprophase microtubule organization > microtubule orientation regulator (CLASP) (1); Cell cycle organisation > cytokinesis > preprophase microtubule organization > microtubule-based motor protein (Kinesin-14) (1)
